Alanine, aspartate and glutamate metabolism - Argopecten irradians (bay scallop)
KEGG pathway airr00250
Organism: Argopecten irradians (bay scallop) (Eukaryotes > Animals > other Protostomes > Mollusks)
Derived from the reference map by orthology, which does not show that the pathway is active here.
Class: Metabolism > Amino acid metabolism

GABA (gamma-Aminobutyrate) shunt (module M00027, complete in this genome)
1) L-Glutamate => 4-Aminobutanoate. L-Glutamate <=> 4-Aminobutanoate + CO2 (R00261, EC 4.1.1.15). Catalysed by glutamate decarboxylase: 138321281.
2) 4-Aminobutanoate <=> Succinate semialdehyde. 4-Aminobutanoate + 2-Oxoglutarate <=> Succinate semialdehyde + L-Glutamate (R01648, EC 2.6.1.19). Catalysed by 4-aminobutyrate aminotransferase / (S)-3-amino-2-methylpropionate transaminase: 138323742, 138323743.
3) Succinate semialdehyde => Succinate. Succinate semialdehyde + NAD+ + H2O <=> Succinate + NADH + H+ (R00713, EC 1.2.1.24). Catalysed by succinate-semialdehyde dehydrogenase: 138336450.

Further reactions
  L-Glutamate <=> Ammonia + 2-Oxoglutarate. L-Glutamate + NAD+ + H2O <=> 2-Oxoglutarate + Ammonia + NADH + H+ (R00243, EC 1.4.1.3). Catalysed by glutamate dehydrogenase (NAD(P)+): 138323564.
  L-Glutamine + 2-Oxoglutarate => L-Glutamate. 2 L-Glutamate + NAD+ <=> L-Glutamine + 2-Oxoglutarate + NADH + H+ (R00093, EC 1.4.1.14). Catalysed by glutamate synthase (NADH): 138330850.
  L-Glutamate <=> Ammonia + 2-Oxoglutarate. L-Glutamate + NADP+ + H2O <=> 2-Oxoglutarate + Ammonia + NADPH + H+ (R00248, EC 1.4.1.3). Catalysed by glutamate dehydrogenase (NAD(P)+): 138323564.
  L-Glutamate => L-Glutamine. ATP + L-Glutamate + Ammonia <=> ADP + Orthophosphate + L-Glutamine (R00253, EC 6.3.1.2). Catalysed by glutamine synthetase: 138320469, 138320471.
  L-Glutamine => Ammonia + L-Glutamate. L-Glutamine + H2O <=> L-Glutamate + Ammonia (R00256, EC 3.5.1.2, 6.3.5.5). Catalysed by glutaminase: 138309867; carbamoyl-phosphate synthase / aspartate carbamoyltransferase / dihydroorotase: 138316324.
  L-Glutamine => Carbamoyl phosphate. 2 ATP + L-Glutamine + HCO3- + H2O <=> 2 ADP + Orthophosphate + L-Glutamate + Carbamoyl phosphate (R00575, EC 6.3.5.5). Catalysed by carbamoyl-phosphate synthase / aspartate carbamoyltransferase / dihydroorotase: 138316324.
  2-Oxoglutaramate => 2-Oxoglutarate. 2-Oxoglutaramate + H2O <=> 2-Oxoglutarate + Ammonia (R00269, EC 3.5.1.3). Catalysed by omega-amidase: 138334865.
  L-Glutamine => D-Glucosamine 6-phosphate. L-Glutamine + D-Fructose 6-phosphate <=> L-Glutamate + D-Glucosamine 6-phosphate (R00768, EC 2.6.1.16). Catalysed by glutamine---fructose-6-phosphate transaminase (isomerizing): 138323104.
  L-Glutamine => 5-Phosphoribosylamine. 5-Phosphoribosylamine + Diphosphate + L-Glutamate <=> L-Glutamine + 5-Phospho-alpha-D-ribose 1-diphosphate + H2O (R01072, EC 2.4.2.14). Catalysed by amidophosphoribosyltransferase: 138327722.
  (S)-1-Pyrroline-5-carboxylate <=> L-Glutamate. (S)-1-Pyrroline-5-carboxylate + NAD+ + 2 H2O <=> L-Glutamate + NADH + H+ (R00707, EC 1.2.1.88). Catalysed by 1-pyrroline-5-carboxylate dehydrogenase: 138319447.
  (S)-1-Pyrroline-5-carboxylate <=> L-Glutamate. (S)-1-Pyrroline-5-carboxylate + NADP+ + 2 H2O <=> L-Glutamate + NADPH + H+ (R00708, EC 1.2.1.88). Catalysed by 1-pyrroline-5-carboxylate dehydrogenase: 138319447.
  L-Alanine <=> Pyruvate. L-Alanine + 2-Oxoglutarate <=> Pyruvate + L-Glutamate (R00258, EC 2.6.1.2). Catalysed by alanine transaminase: 138315456, 138336405.
  L-Alanine => Pyruvate. L-Alanine + Glyoxylate <=> Pyruvate + Glycine (R00369, EC 2.6.1.44). Catalysed by alanine-glyoxylate transaminase / (R)-3-amino-2-methylpropionate-pyruvate transaminase: 138315359; alanine-glyoxylate transaminase / serine-glyoxylate transaminase / serine-pyruvate transaminase: 138320764.
  2-Oxosuccinamate => Oxaloacetate. 2-Oxosuccinamate + H2O <=> Oxaloacetate + Ammonia (R00348, EC 3.5.1.3). Catalysed by omega-amidase: 138334865.
  L-Aspartate <=> Oxaloacetate. L-Aspartate + 2-Oxoglutarate <=> Oxaloacetate + L-Glutamate (R00355, EC 2.6.1.1). Catalysed by aspartate aminotransferase, cytoplasmic: 138334333; aspartate aminotransferase, mitochondrial: 138316190.
  D-Aspartate => Oxaloacetate. D-Aspartate + H2O + Oxygen <=> Oxaloacetate + Ammonia + Hydrogen peroxide (R00359, EC 1.4.3.1). Catalysed by D-aspartate oxidase: 138315393, 138315394, 138315395, 138316633, 138333664.
  L-Asparagine => L-Aspartate. L-Asparagine + H2O <=> L-Aspartate + Ammonia (R00485, EC 3.5.1.1). Catalysed by L-asparaginase / beta-aspartyl-peptidase: 138318475.
  L-Aspartate <=> L-Asparagine. ATP + L-Aspartate + L-Glutamine + H2O <=> AMP + Diphosphate + L-Asparagine + L-Glutamate (R00578, EC 6.3.5.4). Catalysed by asparagine synthase (glutamine-hydrolysing): 138314359, 138314360, 138325777, 138326499.
  L-Aspartate => N6-(1,2-Dicarboxyethyl)-AMP. GTP + IMP + L-Aspartate <=> GDP + Orthophosphate + N6-(1,2-Dicarboxyethyl)-AMP (R01135, EC 6.3.4.4). Catalysed by adenylosuccinate synthase: 138318269.
  N6-(1,2-Dicarboxyethyl)-AMP => Fumarate. N6-(1,2-Dicarboxyethyl)-AMP <=> Fumarate + AMP (R01083, EC 4.3.2.2). Catalysed by adenylosuccinate lyase: 138313853, 138314456.
  L-Aspartate => N-Carbamoyl-L-aspartate. Carbamoyl phosphate + L-Aspartate <=> Orthophosphate + N-Carbamoyl-L-aspartate (R01397, EC 2.1.3.2). Catalysed by carbamoyl-phosphate synthase / aspartate carbamoyltransferase / dihydroorotase: 138316324.
  L-Aspartate => N-(L-Arginino)succinate. ATP + L-Citrulline + L-Aspartate <=> AMP + Diphosphate + N-(L-Arginino)succinate (R01954, EC 6.3.4.5). Catalysed by argininosuccinate synthase: 138321800.
  N-(L-Arginino)succinate => Fumarate. N-(L-Arginino)succinate <=> Fumarate + L-Arginine (R01086, EC 4.3.2.1). Catalysed by argininosuccinate lyase: 138332029.

Modules complete in this genome
  GABA (gamma-Aminobutyrate) shunt (M00027)
